Phosphatidylcholine biosynthesis in Wolfiporia cocos MD-104 SS10

Class: Phospholipid metabolism. Proteins placed by automatic annotation (unreviewed entries).

Member: phosphatidylethanolamine N-methyltransferase (EC 2.1.1.17). Genes: WOLCODRAFT_138225 (A0A2H3JW86)
  a 1,2-diacyl-sn-glycero-3-phosphoethanolamine + S-adenosyl-L-methionine = a 1,2-diacyl-sn-glycero-3-phospho-N-methylethanolamine + S-adenosyl-L-homocysteine + H(+) [RHEA:11164]
Member: phosphatidyl-N-methylethanolamine N-methyltransferase (EC 2.1.1.71). Genes: WOLCODRAFT_102862 (A0A2H3K1Q7)
  a 1,2-diacyl-sn-glycero-3-phospho-N-methylethanolamine + S-adenosyl-L-methionine = a 1,2-diacyl-sn-glycero-3-phospho-N,N-dimethylethanolamine + S-adenosyl-L-homocysteine + H(+) [RHEA:32735]
  a 1,2-diacyl-sn-glycero-3-phospho-N,N-dimethylethanolamine + S-adenosyl-L-methionine = a 1,2-diacyl-sn-glycero-3-phosphocholine + S-adenosyl-L-homocysteine + H(+) [RHEA:32739]
Other members. Genes: WOLCODRAFT_166081 (A0A2H3JBW4)
